# Cyanoamino acid metabolism - Algihabitans albus
KEGG pathway aalu00460
Organism: Algihabitans albus (Prokaryotes > Bacteria > Alphaproteobacteria > Algihabitans)
Genes are placed on KEGG's reference pathway by orthology. The organism may not use every step.
Only part of this genome's gene assignments is listed here.
Class: Metabolism > Metabolism of other amino acids

## Reactions
3-Cyano-L-alanine => gamma-Glutamyl-beta-cyanoalanine. 3-Cyano-L-alanine + L-Glutamate <=> gamma-Glutamyl-beta-cyanoalanine + H2O (R03970, EC 2.3.2.2). Catalysed by gamma-glutamyltranspeptidase / glutathione hydrolase: ABWI00_00460, ggt (ABWI00_00955), ABWI00_05940, ABWI00_13185, ABWI00_16025, ggt (ABWI00_17585).
3-Aminopropiononitrile => gamma-Glutamyl-beta-aminopropiononitrile. 3-Aminopropiononitrile + L-Glutamate <=> gamma-Glutamyl-beta-aminopropiononitrile + H2O (R03971, EC 2.3.2.2). Catalysed by gamma-glutamyltranspeptidase / glutathione hydrolase: ABWI00_00460, ggt, ABWI00_05940, ABWI00_13185, ABWI00_16025.
Glycine <=> L-Serine. 5,10-Methylenetetrahydrofolate + Glycine + H2O <=> Tetrahydrofolate + L-Serine (R00945, EC 2.1.2.1). Catalysed by glycine hydroxymethyltransferase: glyA (ABWI00_05065).
